Trehalose biosynthesis in Corynebacterium frankenforstense DSM 45800

Class: Glycan biosynthesis. Proteins placed by automatic annotation (unreviewed entries).

Member: trehalose-phosphatase (EC 3.1.3.12). Genes: CFRA_10145 (A0A1L7CUM2)
  alpha,alpha-trehalose 6-phosphate + H2O = alpha,alpha-trehalose + phosphate [RHEA:23420]
